Clusters of the STRING functional association network
Organism: Acinetobacter tandoii

CYTH domain, and CoA-transferase family III: GCA_000760555_01722; FM020_10305; FM020_10310; FM020_10885; GCA_000760555_03362
Mostly uncharacterized, incl. Transporter-associated domain, and Export across plasma membrane: FM020_15305; FM020_15310; FM020_15315; GCA_000760555_00743; GCA_000760555_00744; GCA_000760555_00746; FM020_15340; FM020_15010; FM020_15015; FM020_15020; FM020_15025; FM020_15030; GCA_000760555_01262; sbmA; GCA_000760555_01479; FM020_09185; GCA_000760555_02020; FM020_11295; FM020_10520; FM020_04435; FM020_04430; FM020_04235; FM020_04230; FM020_03200; yccS; FM020_03190; FM020_03180; FM020_00770; FM020_00125; FM020_00120
Mixed, incl. Transporter-associated domain, and Export across plasma membrane: FM020_15010; FM020_15015; FM020_15020; FM020_15025; FM020_15030; GCA_000760555_01262; sbmA; GCA_000760555_01479; FM020_09185; GCA_000760555_02020; FM020_11295; FM020_10520; FM020_04435; FM020_04430; FM020_04235; FM020_04230; FM020_03200; yccS; FM020_03190; FM020_03180; FM020_00770; FM020_00125; FM020_00120
Mixed, incl. Transporter-associated domain, and Flavodoxin-like fold: GCA_000760555_01262; sbmA; GCA_000760555_01479; FM020_09185; GCA_000760555_02020; FM020_11295; FM020_10520; FM020_04435; FM020_04430; FM020_04235; FM020_04230; FM020_00770; FM020_00125; FM020_00120
Mixed, incl. Amino acid export across plasma membrane, and Integral membrane protein TerC: GCA_000760555_01262; FM020_09185; GCA_000760555_02020; FM020_11295; FM020_10520
Mixed, incl. Flavodoxin-like fold, and Response to pH: FM020_04235; FM020_04230; FM020_00770; FM020_00125; FM020_00120
Mixed, incl. LOG family, and SEC-C motif: FM020_15010; FM020_15015; FM020_15020; FM020_15025; FM020_15030
Isoprenoid biosynthetic process, and PDZ domain 6: FM020_11975; FM020_12130; ispF; ispD; rseP; dxr; FM020_09115; uppS; frr; pyrH; rimO; ispG; dxs; ispH
Mixed, incl. Transcription regulator PadR, N-terminal, and Ferric-uptake regulator: FM020_15305; FM020_15310; FM020_15315; GCA_000760555_00743; GCA_000760555_00744
Mostly uncharacterized, incl. Class I-like SAM-dependent O-methyltransferase, and TatD related DNase: FM020_06050; FM020_06055; GCA_000760555_01481; FM020_12755; FM020_01895; FM020_01890; FM020_01880; FM020_01875; FM020_01870; prfC; FM020_01860; FM020_01855; FM020_10575; FM020_10630; FM020_10635; FM020_16680; FM020_16670; FM020_16665; FM020_16655
Isoprene biosynthesis: ispF; ispD; dxr; ispG; dxs; ispH
Mixed, incl. TatD related DNase, and ThiF/MoeB/HesA family: FM020_01895; FM020_01890; FM020_01880; FM020_01875; FM020_01870; prfC
Class I-like SAM-dependent O-methyltransferase, and Hedgehog signalling/DD-peptidase zinc-binding domain superfamily: FM020_06050; FM020_06055; FM020_10575; FM020_10630; FM020_10635
Mixed, incl. Phosphate ion transport, and Alkaline phosphatase activity: GCA_000760555_00023; GCA_000760555_00179; GCA_000760555_00180; GCA_000760555_00224; phoU; FM020_15035; FM020_15045; FM020_15050; dinB; FM020_15060; GCA_000760555_01243; FM020_02115; FM020_02110; GCA_000760555_02216; GCA_000760555_02217; FM020_08255; dctA; FM020_13965; sohB; pstB; pstA; pstC; FM020_04845; FM020_03995; FM020_03310
Phosphate ion transport, and Alkaline phosphatase activity: GCA_000760555_00023; GCA_000760555_00179; GCA_000760555_00180; GCA_000760555_00224; phoU; FM020_15035; GCA_000760555_01243; FM020_08255; dctA; FM020_13965; sohB; pstB; pstA; pstC; FM020_04845; FM020_03995; FM020_03310
Phosphate ion transport, and Alkaline phosphatase activity: GCA_000760555_00023; GCA_000760555_00179; GCA_000760555_00180; GCA_000760555_00224; phoU; FM020_15035; sohB; pstB; pstA; pstC; FM020_04845; FM020_03310
Phosphate transport, and Phosphate ion binding: phoU; pstB; pstA; pstC; FM020_04845
Alkaline phosphatase activity: GCA_000760555_00023; GCA_000760555_00179; GCA_000760555_00180; GCA_000760555_00224; FM020_03310
Dicarboxylic acid transport, and Phosphate ion transmembrane transport: GCA_000760555_01243; FM020_08255; dctA; FM020_13965; FM020_03995
Bacterial regulatory helix-turn-helix protein, lysR family, and Aldo/keto reductase family: FM020_06715; FM020_15905; FM020_12245; FM020_05560; FM020_05570; FM020_05580; benE-2; FM020_07215; aceI; FM020_07225; GCA_000760555_01483; GCA_000760555_01484; FM020_04945; FM020_02545; FM020_09005; FM020_09150; FM020_09155; FM020_11555; FM020_11550; FM020_11545; FM020_11540; GCA_000760555_02254; GCA_000760555_02272; FM020_08520; GCA_000760555_02420; FM020_08460; GCA_000760555_02466; GCA_000760555_02467; FM020_08180; FM020_08175; FM020_08110; GCA_000760555_02724; FM020_10930; GCA_000760555_02923; FM020_13465; FM020_13470; FM020_13475; FM020_13815; FM020_13830; FM020_13835; GCA_000760555_03010; hcaR; GCA_000760555_03353; GCA_000760555_03356; FM020_00215; FM020_00205; FM020_16190; GCA_000760555_03913; GCA_000760555_03914; FM020_16135
Bacterial regulatory helix-turn-helix protein, lysR family, and Aldo/keto reductase family: FM020_06715; FM020_15905; FM020_12245; FM020_05560; FM020_05570; FM020_05580; benE-2; FM020_07215; aceI; FM020_07225; FM020_04945; FM020_02545; FM020_09005; FM020_09150; FM020_09155; FM020_11555; FM020_11550; FM020_11545; FM020_11540; GCA_000760555_02254; GCA_000760555_02272; FM020_08520; GCA_000760555_02420; FM020_08460; GCA_000760555_02466; GCA_000760555_02467; FM020_08180; FM020_08175; FM020_08110; GCA_000760555_02724; FM020_10930; FM020_13815; FM020_13830; FM020_13835; GCA_000760555_03010; hcaR; GCA_000760555_03353; GCA_000760555_03356; FM020_00215; FM020_00205; FM020_16190; GCA_000760555_03913; GCA_000760555_03914; FM020_16135
Bacterial regulatory helix-turn-helix protein, lysR family, and alanyl-tRNA aminoacylation: FM020_06715; FM020_15905; FM020_12245; FM020_04945; FM020_02545; FM020_09005; FM020_09150; FM020_09155; FM020_11555; FM020_11550; FM020_11545; FM020_11540; GCA_000760555_02254; GCA_000760555_02272; FM020_08520; GCA_000760555_02420; FM020_08460; GCA_000760555_02466; GCA_000760555_02467; FM020_08180; FM020_08175; FM020_08110; GCA_000760555_02724; FM020_10930; FM020_13815; FM020_13830; FM020_13835; GCA_000760555_03010; hcaR; GCA_000760555_03353; GCA_000760555_03356; FM020_00215; FM020_00205; FM020_16135
Bacterial regulatory helix-turn-helix protein, lysR family: FM020_06715; FM020_15905; FM020_12245; FM020_04945; FM020_02545; FM020_09005; FM020_09150; FM020_09155; GCA_000760555_02254; GCA_000760555_02272; FM020_08520; GCA_000760555_02420; FM020_08460; GCA_000760555_02466; GCA_000760555_02467; FM020_08180; FM020_08175; FM020_08110; GCA_000760555_02724; FM020_10930; GCA_000760555_03010; hcaR; GCA_000760555_03353; GCA_000760555_03356; FM020_00215; FM020_00205; FM020_16135
Bacterial regulatory helix-turn-helix protein, lysR family: FM020_06715; FM020_15905; FM020_12245; FM020_04945; FM020_02545; FM020_09005; GCA_000760555_02254; GCA_000760555_02272; FM020_08520; GCA_000760555_02420; FM020_08460; FM020_08175; FM020_08110; GCA_000760555_02724; FM020_10930; GCA_000760555_03010; hcaR; GCA_000760555_03353; GCA_000760555_03356; FM020_00205; FM020_16135
LysR substrate binding domain: FM020_06715; GCA_000760555_02254; GCA_000760555_02272; FM020_08520; GCA_000760555_02420; FM020_08460; GCA_000760555_02724; GCA_000760555_03010; GCA_000760555_03356; FM020_00205; FM020_16135
LysR substrate binding domain: FM020_06715; GCA_000760555_02254; FM020_08520; FM020_08460; GCA_000760555_02724; GCA_000760555_03010
LysR substrate binding domain: GCA_000760555_02272; GCA_000760555_02420; GCA_000760555_03356; FM020_00205; FM020_16135
LysR, substrate-binding: FM020_12245; FM020_04945; FM020_02545; FM020_08175; FM020_10930; GCA_000760555_03353
Mixed, incl. PDZ domain 6, and De novo CTP biosynthetic process: rseP; FM020_09115; uppS; frr; pyrH
Mixed, incl. Aldo/keto reductase family, and OsmC/Ohr family: FM020_05560; FM020_05570; FM020_05580; FM020_16190; GCA_000760555_03913; GCA_000760555_03914
Mixed, incl. Methyltransferase domain 25, and NAD+ nucleosidase activity: GCA_000760555_01483; GCA_000760555_01484; GCA_000760555_02923; FM020_13465; FM020_13470; FM020_13475
Mixed, incl. Glutathione metabolic process, and Peroxidase activity: FM020_15155; FM020_15160; FM020_15165; FM020_15170; GCA_000760555_00391; GCA_000760555_00459; FM020_15285; FM020_15290; FM020_15295; FM020_09685; FM020_11535; FM020_11460; rlmH; FM020_11450; FM020_02230; FM020_02105; FM020_01840; maiA; fahA; GCA_000760555_02333; FM020_07750; GCA_000760555_02416; FM020_10280; FM020_13865; FM020_13870; GCA_000760555_03006; GCA_000760555_03029; GCA_000760555_03030; FM020_14000; FM020_03810; FM020_01265; FM020_01260; FM020_00175; GCA_000760555_03777; FM020_16505
Mixed, incl. Glutathione metabolic process, and Glutathione peroxidase: FM020_15165; GCA_000760555_00459; FM020_15285; FM020_09685; FM020_11535; FM020_02230; FM020_02105; FM020_01840; maiA; fahA; GCA_000760555_02333; FM020_07750; GCA_000760555_02416; FM020_10280; FM020_13865; FM020_13870; GCA_000760555_03006; GCA_000760555_03029; GCA_000760555_03030; FM020_14000; FM020_03810; FM020_01265; FM020_01260; FM020_16505
Mixed, incl. Glutathione S-transferase, C-terminal domain superfamily, and Glutathione peroxidase: FM020_15165; FM020_15285; FM020_09685; FM020_11535; FM020_02105; FM020_01840; maiA; fahA; GCA_000760555_02333; GCA_000760555_02416; FM020_10280; GCA_000760555_03029; GCA_000760555_03030; FM020_14000; FM020_03810; FM020_16505
Glutathione S-transferase, C-terminal domain superfamily, and Glutathione peroxidase: FM020_15165; FM020_15285; FM020_09685; FM020_11535; FM020_02105; GCA_000760555_02333; GCA_000760555_02416; FM020_10280; FM020_03810; FM020_16505
Glutathione peroxidase, and Glutathione transferase activity: FM020_15165; FM020_09685; GCA_000760555_02333; FM020_10280; FM020_16505
Mixed, incl. Pirin, C-terminal domain, and Catalytic LigB subunit of aromatic ring-opening dioxygenase: FM020_15290; FM020_15295; FM020_11460; rlmH; FM020_11450; FM020_00175; GCA_000760555_03777
Mixed, incl. Lysine biosynthesis, and HxlR-like helix-turn-helix: GCA_000760555_00502; GCA_000760555_00503; GCA_000760555_00504; GCA_000760555_00505; GCA_000760555_00506; GCA_000760555_00508; FM020_11925; GCA_000760555_01304; FM020_03560; GCA_000760555_01306; GCA_000760555_01522; GCA_000760555_01523; soxR; FM020_01945; FM020_01940; FM020_07755; GCA_000760555_02390; GCA_000760555_02391; GCA_000760555_02392; GCA_000760555_02426; GCA_000760555_02427; GCA_000760555_02428; GCA_000760555_02429; GCA_000760555_02431; GCA_000760555_02432; GCA_000760555_02433; GCA_000760555_02434; GCA_000760555_02435; FM020_05755; FM020_05750; FM020_07840; FM020_07835; FM020_10550; FM020_10555; FM020_10560; FM020_10905; GCA_000760555_02751; GCA_000760555_03127; FM020_14505; FM020_14510; FM020_03970; FM020_03965; FM020_03960; GCA_000760555_03359; GCA_000760555_03360; GCA_000760555_03361; FM020_01275; FM020_01270; FM020_16200; FM020_16195
Mixed, incl. Helix_turn_helix gluconate operon transcriptional repressor, and Monosaccharide metabolic process: GCA_000760555_00502; GCA_000760555_00503; GCA_000760555_00504; GCA_000760555_00505; GCA_000760555_00506; GCA_000760555_00508; GCA_000760555_01304; FM020_03560; GCA_000760555_01306; GCA_000760555_02426; GCA_000760555_02427; GCA_000760555_02428; GCA_000760555_02429; GCA_000760555_02431; GCA_000760555_02432; GCA_000760555_02433; GCA_000760555_02434; GCA_000760555_02435; FM020_05755; FM020_05750; FM020_07840; FM020_07835; FM020_03970; FM020_03965; FM020_03960; FM020_01275; FM020_01270; FM020_16200; FM020_16195
